AMBN: predicted functional interactions
Reactome functional interaction network. Organism: Homo sapiens.

- AMBN has a predicted functional interaction (classifier score) with TUFT1 (0.88).